Urate degradation in Halomonas nitroreducens

Class: Purine metabolism. Proteins placed by automatic annotation (unreviewed entries).

Sub-pathway: (S)-allantoin from urate
Step 3 of 3: 2-oxo-4-hydroxy-4-carboxy-5-ureidoimidazoline decarboxylase (EC 4.1.1.97). Genes: uraD (EKG36_00740, A0A431V8M3)
  5-hydroxy-2-oxo-4-ureido-2,5-dihydro-1H-imidazole-5-carboxylate + H(+) = (S)-allantoin + CO2 [RHEA:26301]
